Organism: Nonomuraea zeae. Proteins placed by automatic annotation (unreviewed entries).

Sub-pathway: D-glyceraldehyde 3-phosphate and glycerone phosphate from D-glucose
Step 2 of 4: glucose-6-phosphate isomerase (EC 5.3.1.9). Genes: pgi (ETD85_39860, A0A5S4G2J2), pgi (ETD85_36845, A0A5S4G5M7)
  alpha-D-glucose 6-phosphate = beta-D-fructose 6-phosphate [RHEA:11816]
Step 3 of 4: diphosphate--fructose-6-phosphate 1-phosphotransferase (EC 2.7.1.90). Genes: pfp (ETD85_30200, A0A5S4GCH0)
  beta-D-fructose 6-phosphate + diphosphate = beta-D-fructose 1,6-bisphosphate + phosphate + H(+) [RHEA:13613]
Step 4 of 4: fructose-bisphosphate aldolase (EC 4.1.2.13). Genes: fbaA (ETD85_51360, A0A5S4FKY0)
  beta-D-fructose 1,6-bisphosphate = D-glyceraldehyde 3-phosphate + dihydroxyacetone phosphate [RHEA:14729]

Sub-pathway: D-glyceraldehyde 3-phosphate from glycerone phosphate
Step 1 of 1: triose-phosphate isomerase (EC 5.3.1.1). Genes: tpiA (ETD85_58440, A0A5S4F821)
  D-glyceraldehyde 3-phosphate = dihydroxyacetone phosphate [RHEA:18585]

Sub-pathway: pyruvate from D-glyceraldehyde 3-phosphate
Step 2 of 5: phosphoglycerate kinase (EC 2.7.2.3). Genes: pgk (ETD85_58435, A0A5S4F7D2)
  (2R)-3-phosphoglycerate + ATP = (2R)-3-phospho-glyceroyl phosphate + ADP [RHEA:14801]
Step 3 of 5: phosphoglycerate mutase (2,3-diphosphoglycerate-dependent) (EC 5.4.2.11); phosphoglycerate mutase (2,3-diphosphoglycerate-independent) (EC 5.4.2.12). Genes: gpmA (ETD85_54170, A0A5S4FFB5)
  (2R)-2-phosphoglycerate = (2R)-3-phosphoglycerate [RHEA:15901]
Step 4 of 5: phosphopyruvate hydratase (EC 4.2.1.11). Genes: eno (ETD85_22145, A0A5S4GJF4)
  (2R)-2-phosphoglycerate = phosphoenolpyruvate + H2O [RHEA:10164]
Step 5 of 5: pyruvate kinase (EC 2.7.1.40). Genes: pyk (ETD85_29050, A0A5S4GCH5)
  pyruvate + ATP = phosphoenolpyruvate + ADP + H(+) [RHEA:18157]

Pathway: glycolysis (carbohydrate degradation) in Nonomuraea zeae.
